A KEGG organism pathway
Organism: Dehalogenimonas etheniformans (Prokaryotes > Bacteria > Chloroflexota > Dehalogenimonas)
Derived from the reference map by orthology, which does not show that the pathway is active here.
Only part of this genome's gene assignments is listed here.

[Reaction sequence 1 (genes listed for only part of it)]
(1) GTP => Formamidopyrimidine nucleoside triphosphate. GTP + H2O <=> Formamidopyrimidine nucleoside triphosphate (R00428, EC 3.5.4.16). Catalysed by GTP cyclohydrolase IA: folE (HX448_06990).
(2) Formamidopyrimidine nucleoside triphosphate => 2,5-Diaminopyrimidine nucleoside triphosphate. Formamidopyrimidine nucleoside triphosphate + H2O <=> 2,5-Diaminopyrimidine nucleoside triphosphate + Formate (R05046, EC 3.5.4.16). Catalysed by GTP cyclohydrolase IA: folE.
(3) 2,5-Diaminopyrimidine nucleoside triphosphate <=> 2,5-Diamino-6-(5'-triphosphoryl-3',4'-trihydroxy-2'-oxopentyl)-amino-4-oxopyrimidine (R05048, EC 3.5.4.16). Catalysed by GTP cyclohydrolase IA: folE.
(4) 2,5-Diamino-6-(5'-triphosphoryl-3',4'-trihydroxy-2'-oxopentyl)-amino-4-oxopyrimidine => 7,8-Dihydroneopterin 3'-triphosphate. 7,8-Dihydroneopterin 3'-triphosphate + H2O <=> 2,5-Diamino-6-(5'-triphosphoryl-3',4'-trihydroxy-2'-oxopentyl)-amino-4-oxopyrimidine (R04639, EC 3.5.4.16). Catalysed by GTP cyclohydrolase IA: folE.
(5) 7,8-Dihydroneopterin 3'-triphosphate => 6-Pyruvoyltetrahydropterin. 7,8-Dihydroneopterin 3'-triphosphate <=> 6-Pyruvoyltetrahydropterin + Triphosphate (R04286, EC 4.2.3.12). Catalysed by 6-pyruvoyltetrahydropterin/6-carboxytetrahydropterin synthase: queD (HX448_01410).
(6) 6-Pyruvoyltetrahydropterin => Tetrahydrobiopterin. Reaction R08208.

[Reaction sequence 2 (genes listed for only part of it)]
(1) GTP => (8S)-3',8-Cyclo-7,8-dihydroguanosine 5'-triphosphate. GTP + S-Adenosyl-L-methionine + Reduced acceptor <=> (8S)-3',8-Cyclo-7,8-dihydroguanosine 5'-triphosphate + 5'-Deoxyadenosine + L-Methionine + Acceptor (R09394, EC 4.1.99.22). Catalysed by GTP 3',8-cyclase: moaA (HX448_03675).
(2) (8S)-3',8-Cyclo-7,8-dihydroguanosine 5'-triphosphate => Precursor Z. (8S)-3',8-Cyclo-7,8-dihydroguanosine 5'-triphosphate + H2O <=> Precursor Z + Diphosphate (R11372, EC 4.6.1.17). Catalysed by cyclic pyranopterin monophosphate synthase: moaC (HX448_03670).
(3) Precursor Z => Molybdopterin. Reaction R09395.
(4) Molybdopterin => Adenylated molybdopterin. ATP + Molybdopterin <=> Diphosphate + Adenylated molybdopterin (R09726, EC 2.7.7.75). Catalysed by molybdopterin adenylyltransferase: HX448_03680.
(5) Adenylated molybdopterin => Molybdoenzyme molybdenum cofactor. Adenylated molybdopterin + Molybdate <=> Molybdoenzyme molybdenum cofactor + AMP + H2O (R09735, EC 2.10.1.1). Catalysed by molybdopterin molybdotransferase: HX448_03685.

[Further reactions]
* 6-(Hydroxymethyl)-7,8-dihydropterin => Dihydropteroate. 6-(Hydroxymethyl)-7,8-dihydropterin + 4-Aminobenzoate <=> Dihydropteroate + H2O (R03066, EC 2.5.1.15). Catalysed by dihydropteroate synthase: folP (HX448_01405).
* 6-Hydroxymethyl-7,8-dihydropterin diphosphate => Dihydropteroate. 6-Hydroxymethyl-7,8-dihydropterin diphosphate + 4-Aminobenzoate <=> Diphosphate + Dihydropteroate (R03067, EC 2.5.1.15). Catalysed by dihydropteroate synthase: folP.
* Dihydropteroate => Dihydrofolate. ATP + Dihydropteroate + L-Glutamate <=> ADP + Orthophosphate + Dihydrofolate (R02237, EC 6.3.2.12, 6.3.2.17). Catalysed by dihydrofolate synthase / folylpolyglutamate synthase: HX448_01900.
* GTP => 2,5-Diamino-6-(5-phospho-D-ribosylamino)pyrimidin-4(3H)-one. GTP + 4 H2O <=> Formate + 2,5-Diamino-6-(5-phospho-D-ribosylamino)pyrimidin-4(3H)-one + 2 Orthophosphate (R00425, EC 3.5.4.25). Catalysed by 3,4-dihydroxy 2-butanone 4-phosphate synthase / GTP cyclohydrolase II: HX448_07685.
* 7,8-Dihydroneopterin 3'-triphosphate => 6-Carboxy-5,6,7,8-tetrahydropterin. 7,8-Dihydroneopterin 3'-triphosphate + H2O <=> 6-Carboxy-5,6,7,8-tetrahydropterin + Acetaldehyde + Triphosphate (R09959, EC 4.1.2.50). Catalysed by 6-pyruvoyltetrahydropterin/6-carboxytetrahydropterin synthase: queD.
* Tetrahydrofolate <=> THF-L-glutamate. ATP + Tetrahydrofolate + L-Glutamate <=> ADP + Orthophosphate + THF-L-glutamate (R00942, EC 6.3.2.17). Catalysed by dihydrofolate synthase / folylpolyglutamate synthase: HX448_01900.
* THF-polyglutamate <=> THF-polyglutamate. ATP + THF-polyglutamate(n) + L-Glutamate <=> ADP + Orthophosphate + THF-polyglutamate(n+1) (R04241, EC 6.3.2.17). Catalysed by dihydrofolate synthase / folylpolyglutamate synthase: HX448_01900.

The pathway described above: Folate biosynthesis - Dehalogenimonas etheniformans
KEGG pathway deth00790
Class: Metabolism > Metabolism of cofactors and vitamins
